Organism: Streptomyces bauhiniae. Proteins placed by automatic annotation (unreviewed entries).

Member: tRNA (guanine(46)-N(7))-methyltransferase (EC 2.1.1.33). Genes: trmB (E5083_19795, A0A4Z1D0L6)
  guanosine(46) in tRNA + S-adenosyl-L-methionine = N(7)-methylguanosine(46) in tRNA + S-adenosyl-L-homocysteine [RHEA:42708]

Pathway: N(7)-methylguanine-tRNA biosynthesis (trna modification) in Streptomyces bauhiniae.
